# Pias1
Organism: Rattus norvegicus (translated from human by orthology)
Identifier: A9UK05

Regulation collected from pathway and interaction resources:
- Phosphorylation at Ser466 by Csnk2a2 [SIGNOR; PMID 19217413]; Csnk2a1 [HPRD, PhosphoSite, SIGNOR, phosphoELM; PMID 19217413]
- Phosphorylation at Ser467 by Csnk2a2 [SIGNOR; PMID 19217413]; Csnk2a1 [HPRD, PhosphoSite, SIGNOR, phosphoELM; PMID 19217413]
- Phosphorylation at Ser468 by Csnk2a2 [SIGNOR; PMID 19217413]; Csnk2a1 [HPRD, PhosphoSite, SIGNOR, phosphoELM; PMID 19217413]